# Solute transport > primary active transport > VHP PPase family > proton-translocating pyrophosphatase (VHP2)

Organism: Zea mays
Source: MapMan bin assignment (MapMan store resource 537)

Genes assigned to this bin (2):
- LOC100126542 (H+-translocating pyrophosphatase)
- LOC103650470 (pyrophosphate-energized membrane proton pump 3)

Identifier: 24.1.4.2
Parent bin: Solute transport > primary active transport > VHP PPase family
